1-deoxy-D-xylulose 5-phosphate biosynthesis in Sphingobium indicum BiD32

Class: Metabolic intermediate biosynthesis. Proteins placed by automatic annotation (unreviewed entries).

Sub-pathway: 1-deoxy-D-xylulose 5-phosphate from D-glyceraldehyde 3-phosphate and pyruvate
Step 1 of 1: 1-deoxy-D-xylulose-5-phosphate synthase (EC 2.2.1.7). Genes: dxs (EBBID32_38810, N1MS03)
  D-glyceraldehyde 3-phosphate + pyruvate + H(+) = 1-deoxy-D-xylulose 5-phosphate + CO2 [RHEA:12605]
